Mycolic acid biosynthesis in Rhodococcus spongiicola

Class: Lipid metabolism. Proteins placed by automatic annotation (unreviewed entries).

Member: enoyl-[acyl-carrier-protein] reductase (NADH) (EC 1.3.1.9). Genes: fabI (EF834_09390, A0A438AXC1)
  a 2,3-saturated acyl-CoA + NAD(+) = a (2E)-enoyl-CoA + NADH + H(+) [RHEA:18177]
  a 2,3-saturated acyl-[ACP] + NAD(+) = a (2E)-enoyl-[ACP] + NADH + H(+) [RHEA:10240]
Other members. Genes: EF834_07860 (A0A438B1N8)
